# Ubiquinone and other terpenoid-quinone biosynthesis - Phormidium sp. PBR-2020
KEGG pathway phor00130
Organism: Phormidium sp. PBR-2020 (Prokaryotes > Bacteria > Cyanobacteriota > Phormidium)
The steps and any description are KEGG's general ones. This genome's genes are matched to them by orthology.
Class: Metabolism > Metabolism of cofactors and vitamins

Ubiquinone (UQ), also called coenzyme Q, and plastoquinone (PQ) are electron carriers in oxidative phosphorylation and photosynthesis, respectively. The quinoid nucleus of ubiquinone is derived from the shikimate pathway; 4-hydroxybenzoate is directly formed from chorismate in bacteria, while it can be formed from either chorismate or tyrosine in yeast. The following biosynthesis of terpenoid moiety involves reactions of prenylation, decarboxylation, and three hydroxylations alternating with three methylations. The order of these reactions are somewhat different between bacteria and yeast. Phylloquinone (vitamin K1), menaquinone (vitamin K2), and tocopherol (vitamin E) are fat-soluble vitamins. Phylloquinone is a compound present in all photosynthetic plants serving as a cofactor for photosystem I-mediated electron transport. Menaquinone is an obligatory component of the electron-transfer pathway in bacteria.

## Tocopherol/tocotorienol biosynthesis, homogentisate + phytyl/geranylgeranyl-PP => tocopherol/tocotorienol (module M00112, complete in this genome)
(1) Phytyl diphosphate + Homogentisate => 2-Methyl-6-phytylquinol. Phytyl diphosphate + Homogentisate <=> 2-Methyl-6-phytylquinol + Diphosphate + CO2 (R07500, EC 2.5.1.115). Catalysed by homogentisate phytyltransferase / homogentisate geranylgeranyltransferase: JWS08_01930.
(2) 2-Methyl-6-phytylquinol => 2,3-Dimethyl-5-phytylquinol. 2-Methyl-6-phytylquinol + S-Adenosyl-L-methionine <=> 2,3-Dimethyl-5-phytylquinol + S-Adenosyl-L-homocysteine (R07501, EC 2.1.1.295). Catalysed by MPBQ/MSBQ methyltransferase: JWS08_11250.
(3) 2,3-Dimethyl-5-phytylquinol <=> gamma-Tocopherol (R07502, EC 5.5.1.24). Catalysed by tocopherol cyclase: JWS08_03365.
(4) gamma-Tocopherol => alpha-Tocopherol. S-Adenosyl-L-methionine + gamma-Tocopherol <=> S-Adenosyl-L-homocysteine + alpha-Tocopherol (R07236, EC 2.1.1.95). Catalysed by tocopherol O-methyltransferase: JWS08_01935.
(5) From the product of step 1: 2-Methyl-6-phytylquinol <=> delta-Tocopherol (R07503, EC 5.5.1.24). Catalysed by tocopherol cyclase: JWS08_03365.
(6) delta-Tocopherol => beta-Tocopherol. delta-Tocopherol + S-Adenosyl-L-methionine <=> beta-Tocopherol + S-Adenosyl-L-homocysteine (R07504, EC 2.1.1.95). Catalysed by tocopherol O-methyltransferase: JWS08_01935.
(7) From the substrate of step 1: Geranylgeranyl diphosphate + Homogentisate => 6-Geranylgeranyl-2-methylbenzene-1,4-diol. Geranylgeranyl diphosphate + Homogentisate <=> Diphosphate + 6-Geranylgeranyl-2-methylbenzene-1,4-diol + CO2 (R10708, EC 2.5.1.116). Catalysed by homogentisate phytyltransferase / homogentisate geranylgeranyltransferase: JWS08_01930.
(8) 6-Geranylgeranyl-2-methylbenzene-1,4-diol => 6-Geranylgeranyl-2,3-dimethylbenzene-1,4-diol. S-Adenosyl-L-methionine + 6-Geranylgeranyl-2-methylbenzene-1,4-diol <=> S-Adenosyl-L-homocysteine + 6-Geranylgeranyl-2,3-dimethylbenzene-1,4-diol (R10710, EC 2.1.1.295). Catalysed by MPBQ/MSBQ methyltransferase: JWS08_11250.
(9) 6-Geranylgeranyl-2,3-dimethylbenzene-1,4-diol => gamma-Tocotrienol. gamma-Tocotrienol <=> 6-Geranylgeranyl-2,3-dimethylbenzene-1,4-diol (R10624, EC 5.5.1.24). Catalysed by tocopherol cyclase: JWS08_03365.
(10) gamma-Tocotrienol => alpha-Tocotrienol. S-Adenosyl-L-methionine + gamma-Tocotrienol <=> S-Adenosyl-L-homocysteine + alpha-Tocotrienol (R10491, EC 2.1.1.95). Catalysed by tocopherol O-methyltransferase: JWS08_01935.
(11) From the product of step 7: 6-Geranylgeranyl-2-methylbenzene-1,4-diol => delta-Tocotrienol. delta-Tocotrienol <=> 6-Geranylgeranyl-2-methylbenzene-1,4-diol (R10623, EC 5.5.1.24). Catalysed by tocopherol cyclase: JWS08_03365.
(12) delta-Tocotrienol => beta-Tocotrienol. S-Adenosyl-L-methionine + delta-Tocotrienol <=> S-Adenosyl-L-homocysteine + beta-Tocotrienol (R10492, EC 2.1.1.95). Catalysed by tocopherol O-methyltransferase: JWS08_01935.

## Phylloquinone biosynthesis, chorismate (+ phytyl-PP) => phylloquinol (module M00932, partly present)
(1) Chorismate <=> Isochorismate (R01717, EC 5.4.4.2). Catalysed by menaquinone-specific isochorismate synthase: JWS08_01895.
(2) Isochorismate => 2-Succinyl-5-enolpyruvyl-6-hydroxy-3-cyclohexene-1-carboxylate. Isochorismate + 2-Oxoglutarate <=> 2-Succinyl-5-enolpyruvyl-6-hydroxy-3-cyclohexene-1-carboxylate + CO2 (R08165, EC 2.2.1.9). Catalysed by 2-succinyl-5-enolpyruvyl-6-hydroxy-3-cyclohexene-1-carboxylate synthase: menD (JWS08_07930).
(3) 2-Succinyl-5-enolpyruvyl-6-hydroxy-3-cyclohexene-1-carboxylate => (1R,6R)-6-Hydroxy-2-succinylcyclohexa-2,4-diene-1-carboxylate. Reaction R08166. No gene is listed for this step.
(4) (1R,6R)-6-Hydroxy-2-succinylcyclohexa-2,4-diene-1-carboxylate => 2-Succinylbenzoate. 2-Succinylbenzoate + H2O <=> (1R,6R)-6-Hydroxy-2-succinylcyclohexa-2,4-diene-1-carboxylate (R04031, EC 4.2.1.113). Catalysed by o-succinylbenzoate synthase: JWS08_01885.
(5) 2-Succinylbenzoate => 2-Succinylbenzoyl-CoA. ATP + 2-Succinylbenzoate + CoA <=> AMP + Diphosphate + 2-Succinylbenzoyl-CoA (R04030, EC 6.2.1.26). Catalysed by o-succinylbenzoate---CoA ligase: JWS08_02600.
(6) 2-Succinylbenzoyl-CoA <=> 1,4-Dihydroxy-2-naphthoyl-CoA. 2-Succinylbenzoyl-CoA <=> 1,4-Dihydroxy-2-naphthoyl-CoA + H2O (R07263, EC 4.1.3.36). Catalysed by naphthoate synthase: menB (JWS08_03500).
(7) 1,4-Dihydroxy-2-naphthoyl-CoA => 1,4-Dihydroxy-2-naphthoate. 1,4-Dihydroxy-2-naphthoyl-CoA + H2O <=> 1,4-Dihydroxy-2-naphthoate + CoA (R07262, EC 3.1.2.28). Catalysed by 1,4-dihydroxy-2-naphthoyl-CoA hydrolase: JWS08_02435.
(8) 1,4-Dihydroxy-2-naphthoate => 2-Carboxy-1,4-naphthoquinone. Reaction R12254. No gene is listed for this step.
(9) 2-Carboxy-1,4-naphthoquinone + Phytyl diphosphate => 2-Phytyl-1,4-naphthoquinone. Phytyl diphosphate + 2-Carboxy-1,4-naphthoquinone <=> 2-Phytyl-1,4-naphthoquinone + Diphosphate + CO2 (R12255, EC 2.5.1.130). Catalysed by 2-carboxy-1,4-naphthoquinone phytyltransferase: menA (JWS08_01890).
(10) 2-Phytyl-1,4-naphthoquinone => Demethylphylloquinol. 2-Phytyl-1,4-naphthoquinone + NADPH + H+ <=> Demethylphylloquinol + NADP+ (R11061, EC 1.6.5.12). Catalysed by demethylphylloquinone reductase: JWS08_08025, JWS08_21680.
(11) Demethylphylloquinol => Phylloquinol. Demethylphylloquinol + S-Adenosyl-L-methionine <=> Phylloquinol + S-Adenosyl-L-homocysteine (R04994, EC 2.1.1.329). Catalysed by demethylphylloquinol methyltransferase: ubiE (JWS08_21540).

## Further reactions
* 4-Hydroxybenzoate + all-trans-Polyprenyl diphosphate => 4-Hydroxy-3-polyprenylbenzoate. all-trans-Polyprenyl diphosphate + 4-Hydroxybenzoate <=> 4-Hydroxy-3-polyprenylbenzoate + Diphosphate (R05000, EC 2.5.1.39). Catalysed by 4-hydroxybenzoate polyprenyltransferase: JWS08_11670.
* Chorismate <=> 4-Hydroxybenzoate. 4-Hydroxybenzoate + Pyruvate <=> Chorismate (R01302, EC 4.1.3.40). Catalysed by chorismate lyase: JWS08_13670.
* 4-Hydroxy-3-polyprenylbenzoate => 2-Polyprenylphenol. 2-Polyprenylphenol + CO2 <=> 4-Hydroxy-3-polyprenylbenzoate (R04985, EC 4.1.1.98). Catalysed by 4-hydroxy-3-polyprenylbenzoate decarboxylase: JWS08_02920; flavin prenyltransferase: JWS08_04010.
* 2-Polyprenyl-6-methoxyphenol => 2-Methoxy-6-all-trans-polyprenyl-1,4-benzoquinol. 2-Polyprenyl-6-methoxyphenol + Oxygen <=> 2-Methoxy-6-all-trans-polyprenyl-1,4-benzoquinol + H2O (R12658, EC 1.14.13.-). Catalysed by 2-octaprenyl-6-methoxyphenol hydroxylase: JWS08_13735.
* 2-Methyl-6-solanyl-1,4-benzoquinol => Plastoquinol-9. S-Adenosyl-L-methionine + 2-Methyl-6-solanyl-1,4-benzoquinol <=> S-Adenosyl-L-homocysteine + Plastoquinol-9 (R10709, EC 2.1.1.295). Catalysed by MPBQ/MSBQ methyltransferase: JWS08_11250.
* 3-(4-Hydroxyphenyl)pyruvate => Homogentisate. 3-(4-Hydroxyphenyl)pyruvate + Oxygen <=> Homogentisate + CO2 (R02521, EC 1.13.11.27). Catalysed by 4-hydroxyphenylpyruvate dioxygenase: hppD (JWS08_11465).
* 2-Polyprenyl-6-methoxyphenol + Oxygen <=> 2-Polyprenyl-6-methoxy-1,4-benzoquinone + H2O (R08773, EC 1.14.13.-). Catalysed by 2-octaprenyl-6-methoxyphenol hydroxylase: JWS08_13735.

## Modules complete in this genome
* Tocopherol/tocotorienol biosynthesis, homogentisate + phytyl/geranylgeranyl-PP => tocopherol/tocotorienol (M00112)
